L-serine biosynthesis in Eolophus roseicapilla

Class: Amino-acid biosynthesis. Proteins placed by automatic annotation (unreviewed entries).

Sub-pathway: L-serine from 3-phospho-D-glycerate
Step 1 of 3: phosphoglycerate dehydrogenase (EC 1.1.1.95). Genes: Phgdh (EOLROS_R00332, A0A851XMQ7)
  (2R)-3-phosphoglycerate + NAD(+) = 3-phosphooxypyruvate + NADH + H(+) [RHEA:12641]
Step 3 of 3: phosphoserine phosphatase (EC 3.1.3.3). Genes: Psph (EOLROS_R01871, A0A851XD12)
  O-phospho-L-serine + H2O = L-serine + phosphate [RHEA:21208]
  O-phospho-D-serine + H2O = D-serine + phosphate [RHEA:24873]
